Target: Huwe1
Organism: Mus musculus (translated from human by orthology)
Evidence: text mining, prediction, high-throughput screens or automatic expansion of pathway diagrams; not curated as such by hand
Identifier: A2AFQ0

Text-mined or predicted regulation:
Transcription factors without a cited paper, each regulates transcription of Huwe1: Atf2, Glyr1, Nfatc1, Zbtb33, Znf740 [ReMap, DoRothEA confidence D]; E2f1, Esr1, Ets1, Fos, Foxa1, Gata2, Gata3, Mitf, Sox2, Spi1, Stat1, Tfap2c [PAZAR, DoRothEA confidence D]